A KEGG organism pathway
Organism: Metabacillus sediminilitoris (Prokaryotes > Bacteria > Bacilli > Metabacillus)
Genes are placed on KEGG's reference pathway by orthology. The organism may not use every step.

## Reactions
1D-myo-Inositol 3-phosphate => myo-Inositol. 1D-myo-Inositol 3-phosphate + H2O <=> myo-Inositol + Orthophosphate (R01187, EC 3.1.3.25). Catalysed by myo-inositol-1(or 4)-monophosphatase: GMB29_18190.
Inositol 1-phosphate => myo-Inositol. Inositol 1-phosphate + H2O <=> myo-Inositol + Orthophosphate (R01185, EC 3.1.3.25). Catalysed by myo-inositol-1(or 4)-monophosphatase: GMB29_18190.
Glycerone phosphate => D-Glyceraldehyde 3-phosphate. D-Glyceraldehyde 3-phosphate <=> Glycerone phosphate (R01015, EC 5.3.1.1). Catalysed by triosephosphate isomerase (TIM): GMB29_23880.
myo-Inositol 4-phosphate => myo-Inositol. myo-Inositol 4-phosphate + H2O <=> myo-Inositol + Orthophosphate (R01186, EC 3.1.3.25). Catalysed by myo-inositol-1(or 4)-monophosphatase: GMB29_18190.
scyllo-Inositol <=> 2,4,6/3,5-Pentahydroxycyclohexanone. scyllo-Inositol + NADP+ <=> 2,4,6/3,5-Pentahydroxycyclohexanone + NADPH + H+ (R09954, EC 1.1.1.-). Catalysed by scyllo-inositol 2-dehydrogenase (NADP+): GMB29_03955.

Name of this pathway: Inositol phosphate metabolism - Metabacillus sediminilitoris
KEGG pathway msem00562
Class: Metabolism > Carbohydrate metabolism
